Organism: Arthrobacter oryzae. Proteins placed by automatic annotation (unreviewed entries).

Sub-pathway: AMP from IMP
Step 1 of 2: adenylosuccinate synthase (EC 6.3.4.4). Genes: purA (D7003_17555, A0A3N0BNL8)
  IMP + L-aspartate + GTP = N(6)-(1,2-dicarboxyethyl)-AMP + GDP + phosphate + 2 H(+) [RHEA:15753]

Pathway: AMP biosynthesis via de novo pathway (purine metabolism) in Arthrobacter oryzae.
